Organism: Schrenkiella parvula
Source: MapMan bin assignment (PLAZA 5.0)

Genes assigned to this bin (1):
- Sp6g01950

MapMan bin: DNA damage response > mismatch repair (MMR) > MSH2-x mismatch repair heterodimer components > component MSH6
Identifier: 14.7.1.3
Parent bin: DNA damage response > mismatch repair (MMR) > MSH2-x mismatch repair heterodimer components
